# Nicotinate and nicotinamide metabolism - Corynebacterium pseudokroppenstedtii
KEGG pathway cpsk00760
Organism: Corynebacterium pseudokroppenstedtii (Prokaryotes > Bacteria > Actinomycetota > Corynebacterium)
The steps and any description are KEGG's general ones. This genome's genes are matched to them by orthology.
Only part of this genome's gene assignments is listed here.
Class: Metabolism > Metabolism of cofactors and vitamins

[Reactions]
  Nicotinate D-ribonucleotide <=> Deamino-NAD+. ATP + Nicotinate D-ribonucleotide <=> Diphosphate + Deamino-NAD+ (R03005, EC 2.7.7.18). Catalysed by nicotinate-nucleotide adenylyltransferase: nadD (Q0N40_07060).
  Deamino-NAD+ => NAD+. ATP + Deamino-NAD+ + Ammonia <=> AMP + Diphosphate + NAD+ (R00189, EC 6.3.1.5). Catalysed by NAD+ synthase: nadE (Q0N40_07660).
  Succinate semialdehyde => Succinate. Succinate semialdehyde + NAD+ + H2O <=> Succinate + NADH + H+ (R00713, EC 1.2.1.16). Catalysed by succinate-semialdehyde dehydrogenase / glutarate-semialdehyde dehydrogenase: Q0N40_00655, Q0N40_00910.
  Succinate semialdehyde => Succinate. Succinate semialdehyde + NADP+ + H2O <=> Succinate + NADPH + H+ (R00714, EC 1.2.1.16, 1.2.1.79). Catalysed by succinate-semialdehyde dehydrogenase / glutarate-semialdehyde dehydrogenase: Q0N40_00655, Q0N40_00910.
  Nicotinate D-ribonucleoside <=> Nicotinate. Nicotinate D-ribonucleoside + Orthophosphate <=> Nicotinate + alpha-D-Ribose 1-phosphate + H+ (R02295, EC 2.4.2.1). Catalysed by purine-nucleoside phosphorylase: deoD (Q0N40_02020).
  Nicotinamide D-ribonucleotide <=> NAD+. ATP + Nicotinamide D-ribonucleotide <=> Diphosphate + NAD+ (R00137, EC 2.7.7.18). Catalysed by nicotinate-nucleotide adenylyltransferase: nadD.
  Nicotinamide-beta-riboside <=> Nicotinamide. Nicotinamide-beta-riboside + Orthophosphate <=> Nicotinamide + alpha-D-Ribose 1-phosphate (R02294, EC 2.4.2.1). Catalysed by purine-nucleoside phosphorylase: deoD.
